A KEGG organism pathway
Organism: Pseudoalteromonas marina (Prokaryotes > Bacteria > other Gammaproteobacteria > Pseudoalteromonas)
The steps and any description are KEGG's general ones. This genome's genes are matched to them by orthology.

## Reaction sequence 1
(1) Chorismate => Anthranilate. Chorismate + Ammonia <=> Anthranilate + Pyruvate + H2O (R00985, EC 4.1.3.27). Catalysed by anthranilate synthase component I: CPA52_07010; anthranilate synthase component II: CPA52_01195, CPA52_07005. Alternatively: Chorismate + L-Glutamine <=> Anthranilate + Pyruvate + L-Glutamate (R00986, EC 4.1.3.27). Catalysed by anthranilate synthase component I: CPA52_07010; anthranilate synthase component II: CPA52_01195, CPA52_07005.
(2) Anthranilate <=> N-(5-Phospho-D-ribosyl)anthranilate. N-(5-Phospho-D-ribosyl)anthranilate + Diphosphate <=> Anthranilate + 5-Phospho-alpha-D-ribose 1-diphosphate (R01073, EC 2.4.2.18). Catalysed by anthranilate phosphoribosyltransferase: trpD (CPA52_07000).
(3) N-(5-Phospho-D-ribosyl)anthranilate <=> 1-(2-Carboxyphenylamino)-1-deoxy-D-ribulose 5-phosphate (R03509, EC 5.3.1.24). Catalysed by indole-3-glycerol phosphate synthase / phosphoribosylanthranilate isomerase: CPA52_06995.
(4) 1-(2-Carboxyphenylamino)-1-deoxy-D-ribulose 5-phosphate <=> Indoleglycerol phosphate. 1-(2-Carboxyphenylamino)-1-deoxy-D-ribulose 5-phosphate <=> Indoleglycerol phosphate + CO2 + H2O (R03508, EC 4.1.1.48). Catalysed by indole-3-glycerol phosphate synthase / phosphoribosylanthranilate isomerase: CPA52_06995.
(5) Indoleglycerol phosphate <=> L-Tryptophan. L-Serine + Indoleglycerol phosphate <=> L-Tryptophan + D-Glyceraldehyde 3-phosphate + H2O (R02722, EC 4.2.1.20). Catalysed by tryptophan synthase alpha chain: CPA52_06985; tryptophan synthase beta chain: trpB (CPA52_06990).

## Reaction sequence 2 (genes listed for only part of it)
(1) Phosphoenolpyruvate + D-Erythrose 4-phosphate => 2-Dehydro-3-deoxy-D-arabino-heptonate 7-phosphate. Reaction R01826. No gene is listed for this step.
(2) 2-Dehydro-3-deoxy-D-arabino-heptonate 7-phosphate => 3-Dehydroquinate. 2-Dehydro-3-deoxy-D-arabino-heptonate 7-phosphate <=> 3-Dehydroquinate + Orthophosphate (R03083, EC 4.2.3.4). Catalysed by 3-dehydroquinate synthase: CPA52_14330.
(3) 3-Dehydroquinate <=> 3-Dehydroshikimate. 3-Dehydroquinate <=> 3-Dehydroshikimate + H2O (R03084, EC 4.2.1.10). Catalysed by 3-dehydroquinate dehydratase II: aroQ (CPA52_01455).
(4) 3-Dehydroshikimate <=> Shikimate. Shikimate + NADP+ <=> 3-Dehydroshikimate + NADPH + H+ (R02413, EC 1.1.1.25). Catalysed by shikimate dehydrogenase: CPA52_15870.
(5) Shikimate => Shikimate 3-phosphate. ATP + Shikimate <=> ADP + Shikimate 3-phosphate (R02412, EC 2.7.1.71). Catalysed by shikimate kinase: CPA52_14335.
(6) Shikimate 3-phosphate <=> 5-O-(1-Carboxyvinyl)-3-phosphoshikimate. Phosphoenolpyruvate + Shikimate 3-phosphate <=> Orthophosphate + 5-O-(1-Carboxyvinyl)-3-phosphoshikimate (R03460, EC 2.5.1.19). Catalysed by 3-phosphoshikimate 1-carboxyvinyltransferase: aroA (CPA52_07655).
(7) 5-O-(1-Carboxyvinyl)-3-phosphoshikimate => Chorismate. 5-O-(1-Carboxyvinyl)-3-phosphoshikimate <=> Chorismate + Orthophosphate (R01714, EC 4.2.3.5). Catalysed by chorismate synthase: CPA52_11135.

## Reaction sequence 3
(1) Chorismate <=> Prephenate (R01715, EC 5.4.99.5). Catalysed by chorismate mutase / prephenate dehydratase: CPA52_11345; chorismate mutase / prephenate dehydrogenase: CPA52_11350.
(2) Prephenate => Phenylpyruvate. Prephenate <=> Phenylpyruvate + H2O + CO2 (R01373, EC 4.2.1.51). Catalysed by chorismate mutase / prephenate dehydratase: CPA52_11345.
(3) Phenylpyruvate <=> L-Phenylalanine. L-Phenylalanine + 2-Oxoglutarate <=> Phenylpyruvate + L-Glutamate (R00694, EC 2.6.1.1). Catalysed by aspartate aminotransferase: CPA52_11315.

## Reaction sequence 4
(1) Chorismate <=> Prephenate. Reaction R01715 (CPA52_11345, CPA52_11350), as in step 1 of reaction sequence 3.
(2) Prephenate <=> 3-(4-Hydroxyphenyl)pyruvate. Prephenate + NAD+ <=> 3-(4-Hydroxyphenyl)pyruvate + CO2 + NADH + H+ (R01728, EC 1.3.1.12). Catalysed by chorismate mutase / prephenate dehydrogenase: CPA52_11350.
(3) 3-(4-Hydroxyphenyl)pyruvate <=> L-Tyrosine. L-Tyrosine + 2-Oxoglutarate <=> 3-(4-Hydroxyphenyl)pyruvate + L-Glutamate (R00734, EC 2.6.1.1). Catalysed by aspartate aminotransferase: CPA52_11315.

## Further reactions
* L-Arogenate => L-Phenylalanine. L-Arogenate <=> L-Phenylalanine + H2O + CO2 (R00691, EC 4.2.1.51). Catalysed by chorismate mutase / prephenate dehydratase: CPA52_11345.
* Indoleglycerol phosphate <=> Indole. Indoleglycerol phosphate <=> Indole + D-Glyceraldehyde 3-phosphate (R02340, EC 4.2.1.20). Catalysed by tryptophan synthase alpha chain: CPA52_06985; tryptophan synthase beta chain: trpB.
* Indole => L-Tryptophan. L-Serine + Indole <=> L-Tryptophan + H2O (R00674, EC 4.2.1.20). Catalysed by tryptophan synthase alpha chain: CPA52_06985; tryptophan synthase beta chain: trpB.
* L-Phenylalanine => L-Tyrosine. Tetrahydrobiopterin + L-Phenylalanine + Oxygen <=> Dihydrobiopterin + L-Tyrosine + H2O (R01795, EC 1.14.16.1). Catalysed by phenylalanine-4-hydroxylase: CPA52_05060.

Name of this pathway: Phenylalanine, tyrosine and tryptophan biosynthesis - Pseudoalteromonas marina
KEGG pathway pmaa00400
Class: Metabolism > Amino acid metabolism

## Modules complete in this genome
* Tryptophan biosynthesis, chorismate => tryptophan (M00023)
